ORGLA02G0067000 targets
Oryza glaberrima, PlantRegMap

Method: promoter motif matches that lie in conserved elements or pass the FunTFBS conservation filter

Targets with a functional binding site (FunTFBS) (115):
ORGLA01G0068800, EPlOGLG00000023335, EPlOGLG00000040003, EPlOGLG00000000391, ORGLA01G0095300, EPlOGLG00000000529, ORGLA11G0032200, EPlOGLG00000030825, ORGLA05G0185300, EPlOGLG00000011231, ORGLA10G0037600, EPlOGLG00000028354, ORGLA01G0183600, ORGLA11G0135000, ORGLA11G0208500, ORGLA09G0101500, EPlOGLG00000035290, EPlOGLG00000010363, EPlOGLG00000033471, EPlOGLG00000019337, ORGLA10G0122200, EPlOGLG00000024665, EPlOGLG00000035144, EPlOGLG00000025735, EPlOGLG00000003232,
EPlOGLG00000030543, EPlOGLG00000026903, EPlOGLG00000015615, EPlOGLG00000023065, EPlOGLG00000022724, EPlOGLG00000000334, EPlOGLG00000027785, ORGLA01G0092100, EPlOGLG00000001110, EPlOGLG00000009527, ORGLA08G0088200, EPlOGLG00000026015, ORGLA02G0071400, ORGLA08G0076700, EPlOGLG00000019403, ORGLA02G0129400, EPlOGLG00000013392, EPlOGLG00000011085, EPlOGLG00000020204, ORGLA10G0159300, EPlOGLG00000008041, EPlOGLG00000010906, EPlOGLG00000040415, ORGLA04G0088300, EPlOGLG00000018855,
EPlOGLG00000033164, ORGLA06G0008700, EPlOGLG00000026318, ORGLA02G0052700, ORGLA08G0153500, EPlOGLG00000015779, ORGLA09G0077900, EPlOGLG00000004025, EPlOGLG00000032681, ORGLA06G0225100, EPlOGLG00000009723, EPlOGLG00000025684, EPlOGLG00000003270, EPlOGLG00000033985, EPlOGLG00000000443, ORGLA06G0028100, ORGLA11G0163800, EPlOGLG00000030461, EPlOGLG00000002664, EPlOGLG00000000663, ORGLA02G0258300, EPlOGLG00000004867, EPlOGLG00000029618, EPlOGLG00000028699, ORGLA03G0175500,
ORGLA05G0181800, EPlOGLG00000016318, EPlOGLG00000006514, ORGLA01G0247200, EPlOGLG00000026887, EPlOGLG00000010423, ORGLA03G0184300, ORGLA01G0307800, EPlOGLG00000003655, EPlOGLG00000004423, EPlOGLG00000020687, EPlOGLG00000039239, EPlOGLG00000037787, EPlOGLG00000028292, EPlOGLG00000018788, EPlOGLG00000030776, EPlOGLG00000020826, EPlOGLG00000000995, EPlOGLG00000020625, EPlOGLG00000015614, EPlOGLG00000003241, ORGLA10G0071800, EPlOGLG00000004284, ORGLA12G0002900, ORGLA02G0243500,
ORGLA11G0202700, ORGLA04G0035700, ORGLA01G0247100, ORGLA11G0208600, EPlOGLG00000012781, EPlOGLG00000014874, EPlOGLG00000007884, ndhF, ORGLA02G0311900, ORGLA04G0089800, ORGLA09G0012600, ORGLA05G0089700, EPlOGLG00000001833, EPlOGLG00000001941, ORGLA08G0112000

Targets with a motif in a conserved element (295):
ORGLA04G0249200, ORGLA04G0142900, EPlOGLG00000027809, EPlOGLG00000000080, ORGLA01G0151700, EPlOGLG00000019082, EPlOGLG00000018776, EPlOGLG00000036862, EPlOGLG00000032834, EPlOGLG00000004734, ORGLA03G0182700, ORGLA03G0219400, EPlOGLG00000013830, EPlOGLG00000027742, EPlOGLG00000030706, EPlOGLG00000009131, EPlOGLG00000012751, ORGLA12G0195300, EPlOGLG00000021120, EPlOGLG00000039881, EPlOGLG00000030247, ORGLA03G0097900, EPlOGLG00000020334, ORGLA07G0219000, EPlOGLG00000030377,
ORGLA05G0051700, ORGLA06G0148100, EPlOGLG00000000121, EPlOGLG00000038345, EPlOGLG00000002275, ORGLA12G0010000, ORGLA02G0216700, EPlOGLG00000001730, EPlOGLG00000002340, EPlOGLG00000037775, ORGLA04G0236100, ORGLA04G0073500, EPlOGLG00000037987, ORGLA04G0040100, EPlOGLG00000026008, ORGLA08G0078700, ORGLA04G0107400, EPlOGLG00000039763, EPlOGLG00000023847, EPlOGLG00000020951, EPlOGLG00000035988, EPlOGLG00000030619, EPlOGLG00000026410, EPlOGLG00000013146, EPlOGLG00000038382,
EPlOGLG00000038799, ORGLA03G0148200, EPlOGLG00000038409, ORGLA04G0230400, EPlOGLG00000020438, ORGLA10G0123400, EPlOGLG00000025925, EPlOGLG00000012140, EPlOGLG00000020080, EPlOGLG00000000126, ORGLA06G0125800, EPlOGLG00000033159, ORGLA05G0223500, psbK, EPlOGLG00000013369, ORGLA10G0146500, ORGLA07G0072000, EPlOGLG00000005694, ORGLA03G0367900, EPlOGLG00000029472, EPlOGLG00000026535, EPlOGLG00000024100, EPlOGLG00000007816, EPlOGLG00000025077, EPlOGLG00000013433,
EPlOGLG00000002194, ORGLA05G0228600, ORGLA09G0166700, ORGLA03G0345100, ORGLA08G0028500, EPlOGLG00000029205, EPlOGLG00000027877, ORGLA12G0141000, ORGLA12G0112300, ORGLA05G0146100, EPlOGLG00000017616, EPlOGLG00000024600, ORGLA04G0154400, ORGLA07G0114400, ORGLA08G0189300, EPlOGLG00000030525, EPlOGLG00000036940, ORGLA12G0121400, ORGLA04G0217900, ORGLA03G0041700, EPlOGLG00000038673, EPlOGLG00000014838, EPlOGLG00000028456, ORGLA11G0126500, EPlOGLG00000025263,
EPlOGLG00000006955, ORGLA05G0225500, EPlOGLG00000022373, EPlOGLG00000033855, EPlOGLG00000013767, EPlOGLG00000021631, EPlOGLG00000009563, EPlOGLG00000037085, EPlOGLG00000023415, ORGLA09G0137200, ORGLA01G0018600, ORGLA02G0181900, EPlOGLG00000039529, ORGLA05G0085700, EPlOGLG00000021865, EPlOGLG00000024458, ORGLA04G0077500, EPlOGLG00000000143, EPlOGLG00000037433, ORGLA07G0218500, EPlOGLG00000029718, EPlOGLG00000017421, ORGLA01G0044400, EPlOGLG00000027391, ORGLA12G0070100,
ORGLA07G0126700, ORGLA07G0182400, EPlOGLG00000031075, EPlOGLG00000037722, ORGLA01G0173200, ORGLA06G0062100, EPlOGLG00000029018, EPlOGLG00000001151, ORGLA05G0240000, EPlOGLG00000040905, ORGLA06G0241600, EPlOGLG00000002811, EPlOGLG00000039656, ORGLA03G0015400, ORGLA08G0152000, EPlOGLG00000013664, ORGLA07G0163500, EPlOGLG00000035137, EPlOGLG00000021997, EPlOGLG00000007379, EPlOGLG00000035143, ORGLA01G0081000, ORGLA01G0176000, EPlOGLG00000012112, ndhB,
EPlOGLG00000033675, ORGLA03G0177100, ORGLA03G0032900, EPlOGLG00000038562, ORGLA09G0166800, EPlOGLG00000005711, EPlOGLG00000000123, EPlOGLG00000010813, EPlOGLG00000003007, ORGLA04G0072400, ORGLA10G0076700, ORGLA03G0004000, ORGLA07G0149400, EPlOGLG00000001164, ORGLA12G0189100, EPlOGLG00000031453, EPlOGLG00000008869, ORGLA03G0169100, EPlOGLG00000021402, ORGLA11G0157000, EPlOGLG00000027944, EPlOGLG00000035639, ORGLA05G0138500, EPlOGLG00000001932, EPlOGLG00000010892,
EPlOGLG00000025628, EPlOGLG00000013248, ORGLA03G0414200, ORGLA10G0072100, EPlOGLG00000000011, ORGLA04G0181400, EPlOGLG00000033697, EPlOGLG00000037173, ORGLA12G0164700, EPlOGLG00000035221, EPlOGLG00000030643, ORGLA01G0075000, EPlOGLG00000039364, EPlOGLG00000006705, ORGLA03G0306800, EPlOGLG00000017044, EPlOGLG00000000008, ORGLA08G0215700, rps18, ORGLA05G0035400, EPlOGLG00000011000, ORGLA10G0116300, EPlOGLG00000012252, ORGLA08G0052900, ORGLA12G0112900,
EPlOGLG00000025871, ORGLA08G0230500, ORGLA03G0373100, EPlOGLG00000000083, ORGLA12G0127800, EPlOGLG00000018125, ORGLA02G0320100, ORGLA08G0009300, EPlOGLG00000011410, EPlOGLG00000000081, EPlOGLG00000017581, ORGLA04G0117600, EPlOGLG00000009091, ORGLA08G0008700, EPlOGLG00000001806, EPlOGLG00000012742, EPlOGLG00000029999, EPlOGLG00000010250, ORGLA03G0122000, ORGLA09G0004500, ORGLA05G0145400, EPlOGLG00000016289, ORGLA03G0407800, EPlOGLG00000008201, ORGLA03G0388600,
ORGLA03G0238100, ORGLA06G0289000, EPlOGLG00000027999, EPlOGLG00000034861, EPlOGLG00000026829, EPlOGLG00000026322, ORGLA04G0218200, ORGLA06G0212200, ORGLA01G0318200, ORGLA12G0089600, rpl33, EPlOGLG00000023044, EPlOGLG00000004417, ORGLA01G0394100, rps8, EPlOGLG00000021895, ORGLA12G0040800, EPlOGLG00000000114, ORGLA08G0220700, EPlOGLG00000021148, EPlOGLG00000035230, EPlOGLG00000016633, EPlOGLG00000011958, EPlOGLG00000000066, ORGLA07G0146800,
EPlOGLG00000006098, EPlOGLG00000027994, EPlOGLG00000005710, EPlOGLG00000011912, EPlOGLG00000028862, EPlOGLG00000025271, ORGLA03G0113400, EPlOGLG00000027337, EPlOGLG00000026167, EPlOGLG00000019801, EPlOGLG00000000144, ORGLA02G0148700, EPlOGLG00000032861, EPlOGLG00000033064, ORGLA01G0015400, ORGLA12G0134200, ORGLA06G0051300, EPlOGLG00000007047, EPlOGLG00000008207, EPlOGLG00000014297, ORGLA01G0101600, EPlOGLG00000013508, EPlOGLG00000005126, EPlOGLG00000038267, ORGLA10G0074000,
EPlOGLG00000027903, ORGLA06G0035600, EPlOGLG00000001756, ORGLA07G0036600, EPlOGLG00000001125, EPlOGLG00000034727, ORGLA11G0102100, ORGLA01G0300600, EPlOGLG00000017052, ORGLA10G0002200, EPlOGLG00000015718, EPlOGLG00000020676, ORGLA03G0395500, EPlOGLG00000000147, ORGLA06G0046300, EPlOGLG00000038146, EPlOGLG00000038029, ORGLA07G0145300, EPlOGLG00000024428, EPlOGLG00000028222
